Organism: Mizuhopecten yessoensis. Proteins placed by automatic annotation (unreviewed entries).

Other members. Genes: KP79_PYT11673 (A0A210R486)

Pathway: 4-aminobutanoate degradation (amino-acid degradation) in Mizuhopecten yessoensis.
